Organism: Rathayibacter tritici. Proteins placed by automatic annotation (unreviewed entries).

Member: thymidylate synthase (EC 2.1.1.45). Genes: thyA (A6122_0386, A0A160KPY3)
  dUMP + (6R)-5,10-methylene-5,6,7,8-tetrahydrofolate = 7,8-dihydrofolate + dTMP [RHEA:12104]

Pathway: dTTP biosynthesis (pyrimidine metabolism) in Rathayibacter tritici.
